A KEGG organism pathway
Organism: Solwaraspora sp. WMMA2056
Projected from a reference pathway through KEGG orthologs, so not all of it need apply to this organism.
Only part of this genome's gene assignments is listed here.

## Reactions
- 2-Oxoadipate => Glutaryl-CoA. 2-Oxoadipate + CoA + NAD+ <=> Glutaryl-CoA + CO2 + NADH + H+ (R01933, EC 1.2.1.-). Catalysed by dihydrolipoyl dehydrogenase: lpdA (O7608_15075).

The pathway described above: Tryptophan metabolism - Solwaraspora sp. WMMA2056
KEGG pathway solw00380
Class: Metabolism > Amino acid metabolism
